External stimuli response > temperature > sensing and signalling > thermomorphogenesis regulation > MAP4K-type protein kinase (TOT3)
Arabidopsis thaliana, MapMan bin assignment (MapMan store resource 532)

Identifier: 26.4.1.4.1
Parent bin: External stimuli response > temperature > sensing and signalling > thermomorphogenesis regulation

Genes assigned to this bin (1):
- AT5G14720 (Protein kinase superfamily protein)
